Organism: Ananas comosus
Source: MapMan bin assignment (PLAZA 5.0)

Genes assigned to this bin (1):
- Aco015620

MapMan bin: Amino acid metabolism > degradation > aromatic amino acid > tyrosine > fumarylacetoacetate hydrolase (FAH)
Identifier: 4.2.8.4.4
Parent bin: Amino acid metabolism > degradation > aromatic amino acid > tyrosine
